A KEGG organism pathway
Organism: Candidatus Accumulibacter cognatus (Prokaryotes > Bacteria > Betaproteobacteria > Accumulibacter)
Genes are placed on KEGG's reference pathway by orthology. The organism may not use every step.
Only part of this genome's gene assignments is listed here.

Reaction sequence 1
1. Oxaloacetate + Acetyl-CoA <=> Citrate. Citrate + CoA <=> Acetyl-CoA + H2O + Oxaloacetate (R00351, EC 2.3.3.1, 2.3.3.5). Catalysed by citrate synthase: gltA (HWD57_01690), gltA (HWD57_07255); 2-methylcitrate synthase: prpC (HWD57_15640).
2. Citrate <=> Isocitrate. Citrate <=> cis-Aconitate + H2O (R01325, EC 4.2.1.3). Catalysed by aconitate hydratase 2 / 2-methylisocitrate dehydratase: HWD57_21875; aconitate hydratase A / 2-methylisocitrate dehydratase: acnA (HWD57_10345). Then: Isocitrate <=> cis-Aconitate + H2O (R01900, EC 4.2.1.3). Catalysed by aconitate hydratase 2 / 2-methylisocitrate dehydratase: HWD57_21875; aconitate hydratase A / 2-methylisocitrate dehydratase: acnA. Alternatively: Citrate <=> Isocitrate (R01324, EC 4.2.1.3). Catalysed by aconitate hydratase 2 / 2-methylisocitrate dehydratase: HWD57_21875; aconitate hydratase A / 2-methylisocitrate dehydratase: acnA.
3. Isocitrate => 2-Oxoglutarate. Isocitrate + NADP+ <=> Oxalosuccinate + NADPH + H+ (R01899, EC 1.1.1.42). Catalysed by isocitrate dehydrogenase: icd (HWD57_07190). Then: Oxalosuccinate <=> 2-Oxoglutarate + CO2 (R00268, EC 1.1.1.42). Catalysed by isocitrate dehydrogenase: icd. Alternatively: Isocitrate + NADP+ <=> 2-Oxoglutarate + CO2 + NADPH + H+ (R00267, EC 1.1.1.42). Catalysed by isocitrate dehydrogenase: icd.

Reaction sequence 2 (genes listed for only part of it)
1. 2-Oxoglutarate + Enzyme N6-(lipoyl)lysine => [Dihydrolipoyllysine-residue succinyltransferase] S-succinyldihydrolipoyllysine. Reaction R00621 then R03316 or R01700.
2. [Dihydrolipoyllysine-residue succinyltransferase] S-succinyldihydrolipoyllysine <=> Succinyl-CoA + Enzyme N6-(dihydrolipoyl)lysine. Succinyl-CoA + Enzyme N6-(dihydrolipoyl)lysine <=> CoA + [Dihydrolipoyllysine-residue succinyltransferase] S-succinyldihydrolipoyllysine (R02570, EC 2.3.1.61). Catalysed by 2-oxoglutarate dehydrogenase E2 component (dihydrolipoamide succinyltransferase): odhB (HWD57_01680).
3. Enzyme N6-(dihydrolipoyl)lysine <=> Enzyme N6-(lipoyl)lysine. Reaction R07618.
4. Succinyl-CoA <=> Succinate. ATP + Succinate + CoA <=> ADP + Orthophosphate + Succinyl-CoA (R00405, EC 6.2.1.5). Catalysed by succinyl-CoA synthetase alpha subunit: sucD (HWD57_09980); succinyl-CoA synthetase beta subunit: sucC (HWD57_09975).
5. Succinate <=> Fumarate. Quinone + Succinate <=> Hydroquinone + Fumarate (R02164, EC 1.3.5.1). Catalysed by succinate dehydrogenase flavoprotein subunit: sdhA (HWD57_01705); succinate dehydrogenase cytochrome b subunit: sdhC (HWD57_01715); succinate dehydrogenase membrane anchor subunit: sdhD (HWD57_01710); succinate dehydrogenase flavoprotein subunit: frdA (HWD57_15890); succinate dehydrogenase subunit D: frdD (HWD57_15905).
6. Fumarate <=> (S)-Malate. (S)-Malate <=> Fumarate + H2O (R01082, EC 4.2.1.2). Catalysed by fumarate hydratase, class II: fumC (HWD57_20625).
7. (S)-Malate => Oxaloacetate. Reaction R00342 or R00361.

Further reactions
  Pyruvate <=> Acetyl-CoA. 2 Reduced ferredoxin + Acetyl-CoA + CO2 + 2 H+ <=> 2 Oxidized ferredoxin + Pyruvate + CoA (R01196, EC 1.2.7.1). Catalysed by pyruvate ferredoxin oxidoreductase alpha subunit: porA (HWD57_21475).
  Pyruvate + Thiamin diphosphate => 2-(alpha-Hydroxyethyl)thiamine diphosphate. Pyruvate + Thiamin diphosphate <=> 2-(alpha-Hydroxyethyl)thiamine diphosphate + CO2 (R00014, EC 1.2.4.1). Catalysed by pyruvate dehydrogenase E1 component: aceE (HWD57_16990).
  2-(alpha-Hydroxyethyl)thiamine diphosphate + Enzyme N6-(lipoyl)lysine <=> [Dihydrolipoyllysine-residue acetyltransferase] S-acetyldihydrolipoyllysine + Thiamin diphosphate (R03270, EC 1.2.4.1). Catalysed by pyruvate dehydrogenase E1 component: aceE.
  [Dihydrolipoyllysine-residue acetyltransferase] S-acetyldihydrolipoyllysine <=> Acetyl-CoA + Enzyme N6-(dihydrolipoyl)lysine. Acetyl-CoA + Enzyme N6-(dihydrolipoyl)lysine <=> CoA + [Dihydrolipoyllysine-residue acetyltransferase] S-acetyldihydrolipoyllysine (R02569, EC 2.3.1.12). Catalysed by pyruvate dehydrogenase E2 component (dihydrolipoyllysine-residue acetyltransferase): aceF (HWD57_16995).

This pathway is Citrate cycle (TCA cycle) - Candidatus Accumulibacter cognatus.
KEGG pathway acog00020
Class: Metabolism > Carbohydrate metabolism

The citrate cycle (TCA cycle, Krebs cycle) is an important aerobic pathway for the final steps of the oxidation of carbohydrates and fatty acids. The cycle starts with acetyl-CoA, the activated form of acetate, derived from glycolysis and pyruvate oxidation for carbohydrates and from beta oxidation of fatty acids. The two-carbon acetyl group in acetyl-CoA is transferred to the four-carbon compound of oxaloacetate to form the six-carbon compound of citrate. In a series of reactions two carbons in citrate are oxidized to CO2 and the reaction pathway supplies NADH for use in the oxidative phosphorylation and other metabolic processes. The pathway also supplies important precursor metabolites including 2-oxoglutarate. At the end of the cycle the remaining four-carbon part is transformed back to oxaloacetate. According to the genome sequence data, many organisms seem to lack genes for the full cycle, but contain genes for specific segments.

Modules complete in this genome
  Citrate cycle, first carbon oxidation, oxaloacetate => 2-oxoglutarate (M00010)
  Citrate cycle, second carbon oxidation, 2-oxoglutarate => oxaloacetate (M00011)
  Gluconeogenesis, oxaloacetate => fructose-6P (M00003)
  Methylcitrate cycle (M00982)
